Molybdopterin biosynthesis in Penicillium steckii

Class: Cofactor biosynthesis. Proteins placed by automatic annotation (unreviewed entries).

Member: molybdopterin molybdotransferase (EC 2.10.1.1); molybdopterin adenylyltransferase (EC 2.7.7.75). Genes: PENSTE_c001G03344 (A0A1V6TYK6)
  adenylyl-molybdopterin + molybdate = Mo-molybdopterin + AMP + H(+) [RHEA:35047]
  molybdopterin + ATP + H(+) = adenylyl-molybdopterin + diphosphate [RHEA:31331]
Member: molybdopterin-synthase adenylyltransferase (EC 2.7.7.80); molybdopterin synthase sulfurtransferase (EC 2.8.1.11). Genes: uba4 (PENSTE_c005G01875, A0A1V6TJK6)
  [molybdopterin-synthase sulfur-carrier protein]-C-terminal Gly-Gly + ATP + H(+) = [molybdopterin-synthase sulfur-carrier protein]-C-terminal Gly-Gly-AMP + diphosphate [RHEA:43616]
  [molybdopterin-synthase sulfur-carrier protein]-C-terminal Gly-Gly-AMP + S-sulfanyl-L-cysteinyl-[cysteine desulfurase] + AH2 = [molybdopterin-synthase sulfur-carrier protein]-C-terminal-Gly-aminoethanethioate + L-cysteinyl-[cysteine desulfurase] + A + AMP + 2 H(+) [RHEA:48612]
Member: GTP 3',8-cyclase (EC 4.1.99.22). Genes: PENSTE_c013G09881 (A0A1V6T2H6)
  GTP + AH2 + S-adenosyl-L-methionine = (8S)-3',8-cyclo-7,8-dihydroguanosine 5'-triphosphate + 5'-deoxyadenosine + L-methionine + A + H(+) [RHEA:49576]
